MapMan bin: External stimuli response > virus > tobamovirus multiplication
Species: Physcomitrium patens
Database: MapMan bin assignment (MapMan store resource 542)
Identifier: 26.11.2
Parent bin: External stimuli response > virus
Child terms with annotated genes: External stimuli response > virus > tobamovirus multiplication > replication host factor (TOM1) (3); External stimuli response > virus > tobamovirus multiplication > small GTPase (ARL8) (3)

External stimuli response > virus > tobamovirus multiplication > replication host factor (TOM1) (3):
- pp3c1_42710v3.1
- pp3c1_42740v3.1
- pp3c2_8490v3.1

External stimuli response > virus > tobamovirus multiplication > small GTPase (ARL8) (3):
- pp3c6_23830v3.1
- pp3c5_11090v3.1
- pp3c26_13440v3.1
